Organism: Canicola haemoglobinophilus. Proteins placed by automatic annotation (unreviewed entries).

Member: apolipoprotein N-acyltransferase (EC 2.3.1.269). Genes: lnt (NCTC1659_00147, A0A1V4B2X5)
  N-terminal S-1,2-diacyl-sn-glyceryl-L-cysteinyl-[lipoprotein] + a glycerophospholipid = N-acyl-S-1,2-diacyl-sn-glyceryl-L-cysteinyl-[lipoprotein] + a 2-acyl-sn-glycero-3-phospholipid + H(+) [RHEA:48228]

Pathway: lipoprotein biosynthesis (N-acyl transfer) (protein modification) in Canicola haemoglobinophilus.
